Pathway: Penicillin and cephalosporin biosynthesis - Caulifigura coniformis
KEGG pathway ccos00311
Organism: Caulifigura coniformis (Prokaryotes > Bacteria > Planctomycetota > Caulifigura)
Derived from the reference map by orthology, which does not show that the pathway is active here.
Only part of this genome's gene assignments is listed here.
Class: Metabolism > Biosynthesis of other secondary metabolites

Penicillins (Penams) and cephalosporins (cephems) are beta-lactam antibiotics containing 6-aminopenicillanate (6-APA) and 7-aminocephalosporanate (7-ACA) nuclei, respectively. 6-APA and 7-ACA are key intermediates for a variety of semisynthetic penicillin and cephalosporin derivatives. Penicillins are produced only by fungi, while cephalosporins (including cephamycins) are produced by fungi and bacteria. Both antibiotics are synthesized from L-2-aminoadipate, L-cysteine and L-valine through a common pathway. It starts with the condensation of these three amino acids by the non-ribosomal peptide synthetase to form the tripeptide delta-(L-2-aminoadipyl)-L-cysteinyl-D-valine (ACV). The linear ACV tripeptide is then converted to bicyclic isopenicillin N by isopenicillin N synthase, in which the beta-lactam ring is formed. Isopenicillin N is the branch point of penicillin and cephalosporin pathways.

Reactions
Isopenicillin N <=> Penicillin N (R04147, EC 5.1.1.17). Catalysed by isopenicillin-N epimerase: cefD (Pan44_24230).
